Ubiquinone biosynthesis in Cochlearius cochlearius

Class: Cofactor biosynthesis. Proteins placed by automatic annotation (unreviewed entries).

Member: 4-hydroxybenzoate polyprenyltransferase (EC 2.5.1.39). Genes: Ubiad1 (COCCOC_R10913, A0A7K8PF24)
  all-trans-decaprenyl diphosphate + 4-hydroxybenzoate = 4-hydroxy-3-(all-trans-decaprenyl)benzoate + diphosphate [RHEA:44564]
  menadiol + (2E,6E,10E)-geranylgeranyl diphosphate = menaquinol-4 + diphosphate [RHEA:74083]
Other members. Genes: Coq8a (COCCOC_R03322, A0A7K8P964), Coq9 (COCCOC_R13083, A0A7K8PXQ9)
